Nucleotide metabolism > purines > ribonucleotide (RN) anabolism > formylglycinamidine RN synthase
Sequoiadendron giganteum, MapMan bin assignment (PLAZA 5.0)

Identifier: 6.1.1.4
Parent bin: Nucleotide metabolism > purines > ribonucleotide (RN) anabolism

Genes assigned to this bin (2):
- SEGI_27631
- SEGI_36858
